Organism: Malus domestica
Source: MapMan bin assignment (PLAZA 5.0)

Genes assigned to this bin (3):
- MD15G1143200
- MD09G1202400
- MD00G1087400

MapMan bin: Solute transport > porins > outer membrane porin (OEP37)
Identifier: 24.4.5
Parent bin: Solute transport > porins
